L-arginine biosynthesis in Regulus satrapa

Class: Amino-acid biosynthesis. Proteins placed by automatic annotation (unreviewed entries).

Sub-pathway: L-arginine from L-ornithine and carbamoyl phosphate
Step 2 of 3: argininosuccinate synthase (EC 6.3.4.5). Genes: Ass1 (REGSAT_R04574, A0A7K4XRQ2)
  L-citrulline + L-aspartate + ATP = 2-(N(omega)-L-arginino)succinate + AMP + diphosphate + H(+) [RHEA:10932]
